Tyrosine metabolism - Nocardia asteroides
KEGG pathway nad00350
Organism: Nocardia asteroides (Prokaryotes > Bacteria > Actinomycetota > Nocardia)
Derived from the reference map by orthology, which does not show that the pathway is active here.
Class: Metabolism > Amino acid metabolism

Tyrosine degradation, tyrosine => homogentisate (module M00044, partly present):
Step 1: L-Tyrosine <=> 3-(4-Hydroxyphenyl)pyruvate. L-Tyrosine + 2-Oxoglutarate <=> 3-(4-Hydroxyphenyl)pyruvate + L-Glutamate (R00734, EC 2.6.1.9). Catalysed by histidinol-phosphate aminotransferase: pat_1 (NCTC11293_00423), hisC_1 (NCTC11293_00566), pat_2 (NCTC11293_00972), hisC_2 (NCTC11293_02596), hisC_3 (NCTC11293_02914).
Step 2: 3-(4-Hydroxyphenyl)pyruvate => Homogentisate. 3-(4-Hydroxyphenyl)pyruvate + Oxygen <=> Homogentisate + CO2 (R02521, EC 1.13.11.27). Catalysed by 4-hydroxyphenylpyruvate dioxygenase: hpd (NCTC11293_06462).
Step 3: Homogentisate => 4-Maleylacetoacetate. Homogentisate + Oxygen <=> 4-Maleylacetoacetate (R02519, EC 1.13.11.5). Catalysed by homogentisate 1,2-dioxygenase: NCTC11293_00278.
Step 4: 4-Maleylacetoacetate => 4-Fumarylacetoacetate. Reaction R03181. No gene is listed for this step.
Step 5: 4-Fumarylacetoacetate => Acetoacetate + Fumarate. Acetoacetate + Fumarate <=> 4-Fumarylacetoacetate + H2O (R01364, EC 3.7.1.2). Catalysed by fumarylacetoacetase: NCTC11293_00279.

Further reactions:
* Tyramine => 4-Hydroxyphenylacetaldehyde. Tyramine + H2O + Oxygen <=> 4-Hydroxyphenylacetaldehyde + Ammonia + Hydrogen peroxide (R02382, EC 1.4.3.4). Catalysed by monoamine oxidase: puo_1 (NCTC11293_03279), puo_2 (NCTC11293_03281).
* Maleylpyruvate <=> 3-Fumarylpyruvate (R03868, EC 5.2.1.4). Catalysed by maleylpyruvate isomerase: NCTC11293_00976.
* 4-Hydroxyphenylacetaldehyde => 4-Hydroxyphenylethanol. 4-Hydroxyphenylethanol + NAD+ <=> 4-Hydroxyphenylacetaldehyde + NADH + H+ (R04304, EC 1.1.1.90). Catalysed by aryl-alcohol dehydrogenase: xylB (NCTC11293_04074).
* Succinate semialdehyde => Succinate. Succinate semialdehyde + NAD+ + H2O <=> Succinate + NADH + H+ (R00713, EC 1.2.1.16). Catalysed by succinate-semialdehyde dehydrogenase / glutarate-semialdehyde dehydrogenase: gabD2_1 (NCTC11293_00228), gabD_1 (NCTC11293_01534), gabD2_3 (NCTC11293_04558), gabD_4 (NCTC11293_06371).
* Succinate semialdehyde => Succinate. Succinate semialdehyde + NADP+ + H2O <=> Succinate + NADPH + H+ (R00714, EC 1.2.1.16, 1.2.1.79). Catalysed by succinate-semialdehyde dehydrogenase / glutarate-semialdehyde dehydrogenase: gabD2_1, gabD_1, gabD2_3, gabD_4.
* Dopamine => 3,4-Dihydroxyphenylacetaldehyde. Dopamine + H2O + Oxygen <=> 3,4-Dihydroxyphenylacetaldehyde + Ammonia + Hydrogen peroxide (R04300, EC 1.4.3.4). Catalysed by monoamine oxidase: puo_1, puo_2.
* 3-Methoxytyramine => 3-Methoxy-4-hydroxyphenylacetaldehyde. 3-Methoxytyramine + H2O + Oxygen <=> 3-Methoxy-4-hydroxyphenylacetaldehyde + Hydrogen peroxide + Ammonia (R04890, EC 1.4.3.4). Catalysed by monoamine oxidase: puo_1, puo_2.
* L-Noradrenaline => 3,4-Dihydroxymandelaldehyde. L-Noradrenaline + H2O + Oxygen <=> 3,4-Dihydroxymandelaldehyde + Ammonia + Hydrogen peroxide (R02532, EC 1.4.3.4). Catalysed by monoamine oxidase: puo_1, puo_2.
* L-Normetanephrine => 3-Methoxy-4-hydroxyphenylglycolaldehyde. L-Normetanephrine + H2O + Oxygen <=> 3-Methoxy-4-hydroxyphenylglycolaldehyde + Ammonia + Hydrogen peroxide (R04893, EC 1.4.3.4). Catalysed by monoamine oxidase: puo_1, puo_2.
* L-Adrenaline => 3,4-Dihydroxymandelaldehyde. L-Adrenaline + H2O + Oxygen <=> 3,4-Dihydroxymandelaldehyde + Methylamine + Hydrogen peroxide (R02919, EC 1.4.3.4). Catalysed by monoamine oxidase: puo_1, puo_2.
* L-Metanephrine => 3-Methoxy-4-hydroxyphenylglycolaldehyde. L-Metanephrine + H2O + Oxygen <=> 3-Methoxy-4-hydroxyphenylglycolaldehyde + Hydrogen peroxide + Methylamine (R04894, EC 1.4.3.4). Catalysed by monoamine oxidase: puo_1, puo_2.
* 3,4-Dihydroxyphenylethyleneglycol <=> 3,4-Dihydroxymandelaldehyde. 3,4-Dihydroxyphenylethyleneglycol + NAD+ <=> 3,4-Dihydroxymandelaldehyde + NADH + H+ (R04880, EC 1.1.1.1). Catalysed by alcohol dehydrogenase: NCTC11293_05233; S-(hydroxymethyl)glutathione dehydrogenase / alcohol dehydrogenase: frmA (NCTC11293_02548), NCTC11293_03482, flhA (NCTC11293_04167); alcohol dehydrogenase, propanol-preferring: adh_1 (NCTC11293_03764), adh_2 (NCTC11293_04006), adhT_2 (NCTC11293_05815).
